Organism: Bifidobacterium goeldii. Proteins placed by automatic annotation (unreviewed entries).

Sub-pathway: L-leucine from 3-methyl-2-oxobutanoate
Step 1 of 4: 2-isopropylmalate synthase (EC 2.3.3.13). Genes: leuA (D2E25_0942, A0A430FL46)
  3-methyl-2-oxobutanoate + acetyl-CoA + H2O = (2S)-2-isopropylmalate + CoA + H(+) [RHEA:21524]
Step 2 of 4: 3-isopropylmalate dehydratase (EC 4.2.1.33). Genes: leuD (D2E25_0878, A0A430FKW9), leuC (D2E25_0879, A0A430FL28)
  (2R,3S)-3-isopropylmalate = (2S)-2-isopropylmalate [RHEA:32287]
Step 3 of 4: 3-isopropylmalate dehydrogenase (EC 1.1.1.85). Genes: leuB (D2E25_0761, A0A430FL49)
  (2R,3S)-3-isopropylmalate + NAD(+) = 4-methyl-2-oxopentanoate + CO2 + NADH [RHEA:32271]
Step 4 of 4: branched-chain-amino-acid transaminase (EC 2.6.1.42). Genes: D2E25_0211 (A0A430FLW1)
  L-isoleucine + 2-oxoglutarate = (S)-3-methyl-2-oxopentanoate + L-glutamate [RHEA:24801]
  L-leucine + 2-oxoglutarate = 4-methyl-2-oxopentanoate + L-glutamate [RHEA:18321]
  L-valine + 2-oxoglutarate = 3-methyl-2-oxobutanoate + L-glutamate [RHEA:24813]

Pathway: L-leucine biosynthesis (amino-acid biosynthesis) in Bifidobacterium goeldii.
